EMBL GEMs Pseudomonas jinjuensis JCM 21621, a genome-scale metabolic model of Pseudomonas jinjuensis JCM 21621: subsystems with one or two reactions
The model file names no subsystems; reactions are grouped by the subsystem or pathway that their identifiers have in BiGG, VMH, KEGG or MetaCyc, so a group may be only a fragment of its pathway.

- (R)-Propane-1,2-diol → H2O + Propanal in the cytosol. R Propane 1 2 diol dehydratase, no gene assigned.
- CoA + NAD+ + Propanal ⇌ H+ + NADH + Propanoyl-CoA in the cytosol. Methylmalonate-semialdehyde dehydrogenase (propanol) (EC 1.2.1.87), encoded by WP_084309761.1.
Subsystem: 1 2 Propanediol Catabolism

- CoA + 3-Oxoadipyl-CoA → Acetyl-CoA + Succinyl-CoA in the cytosol. 3-oxoadipyl-CoA thiolase (EC 2.3.1.174), encoded by WP_084309715.1 or WP_084310269.1 or WP_084310924.1 or WP_084312658.1 or WP_084313204.1.
Subsystem: Benzoate degradation

- 4-Aminobutanal + H2O + NADP+ → 4-Aminobutanoate + 2 H+ + NADPH in the cytosol. 4-Aminobutyraldehyde:NAD+ oxidoreductase (EC 1.2.1.3), encoded by WP_084310071.1.
Subsystem: Urea cycle and metabolism of amino groups

- ATP + CoA + Propionate (n-C3:0) → AMP + Propanoyl-CoA + Diphosphate in the cytosol. Acetyl-CoA synthase (propionate) (EC 6.2.1.17), encoded by WP_084313485.1.
- CoA + NAD+ + (S)-Methylmalonate semialdehyde → CO2 + NADH + Propanoyl-CoA in the cytosol. (S)-Methylmalonate semialdehyde:NAD+ oxidoreductase (CoA-propanoylating) (EC 1.2.1.27), encoded by WP_084309761.1 or WP_084311463.1 or WP_084311933.1.
Subsystem: Propanoate metabolism

- ATP + Deoxycytidine → ADP + DCMP + H+ in the cytosol. Deoxycytidine kinase (EC 2.7.1.145, 2.7.1.213, 2.7.1.74), no gene assigned.
- 2 H2O + O2 + Urate → Allantoin + CO2 + Hydrogen peroxide in the cytosol. Uricase (EC 1.7.3.3), encoded by WP_084311808.1 or WP_084311810.1.
Subsystem: Nucleotides and nucleic acids

- AMP + Inorganic triphosphate ⇌ ADP + Diphosphate in the cytosol. Adenylate kinase (Inorganic triphosphate) (EC 2.7.4.3), no gene assigned.
- H+ + H2O + 5-Methylcytosine ⇌ Ammonium + Thymine in the cytosol. 5-Methylcytosine aminohydrolase (EC 3.5.4.1), encoded by WP_084315097.1.
Subsystem: Nucleotide Metabolism

- 5-amino-1-(5-phospho-D-ribosyl)imidazole + H2O → 4-Amino-5-hydroxymethyl-2-methylpyrimidine + Glycolaldehyde + 0.5 O2 + Phosphate in the cytosol. 4 amino 5 hydroxymethyl 2 methylpyrimidine synthetase, no gene assigned.
Subsystem: Coenzymes and prosthetic groups

- 5-amino-1-(5-phospho-D-ribosyl)imidazole + CO2 ⇌ 5-amino-1-(5-phospho-D-ribosyl)imidazole-4-carboxylate + H+ in the cytosol. Phosphoribosylaminoimidazole carboxylase (EC 4.1.1.21), encoded by WP_084312040.1 and WP_084312041.1.
Subsystem: IMP Biosynthesis

- D-Glyceraldehyde + H+ + NADPH → Glycerol + NADP+ in the cytosol. Alcohol dehydrogenase  glycerol  NADP (EC 1.1.1.72), encoded by WP_090416172.1.
- D-Glyceraldehyde + H2O + NAD+ → (R)-Glycerate + 2 H+ + NADH in the cytosol. D-Glyceraldehyde dehydrogenase (EC 1.2.1.3), encoded by WP_084310071.1 or WP_084311820.1 or WP_084312287.1.
Subsystem: Glycerolipid metabolism

- Hydrogen peroxide + Methanol → Formaldehyde + 2 H2O in the cytosol. Peroxidase (multiple substrates) (EC 1.11.1.7), encoded by WP_084311802.1.
- Formaldehyde + H2O + NAD+ → Formate + 2 H+ + NADH in the cytosol. Aldehyde dehydrogenase  formaldehyde  NAD (EC 1.2.1.46), encoded by WP_084311820.1 or WP_084312287.1 or WP_084315503.1.
Subsystem: Redox Metabolism

- ATP [cytosol] + H2O [cytosol] + L-Arginine [extracellular space] → ADP [cytosol] + L-Arginine [cytosol] + H+ [cytosol] + Phosphate [cytosol]. L-arginine transport via ABC system (EC 3.6.3.21), encoded by WP_084309699.1 and WP_084309700.1 and WP_084309701.1 and WP_084309702.1.
- ATP [cytosol] + H2O [cytosol] + L-Lysine [extracellular space] → ADP [cytosol] + H+ [cytosol] + L-Lysine [cytosol] + Phosphate [cytosol]. L-lysine transport via ABC system (EC 3.6.3.21), encoded by WP_084309699.1 and WP_084309700.1 and WP_084309701.1 and WP_084309702.1.
Subsystem: ATP-driven transport

- Betaine aldehyde + H2O + NADP+ → Glycine betaine + 2 H+ + NADPH in the cytosol. Betaine-aldehyde dehydrogenase (EC 1.2.1.8), encoded by WP_084311864.1 or WP_084312096.1.
- H2O + Choline sulfate → Choline + H+ + Sulfate in the cytosol. CHOLINE-SULFATASE-RXN (EC 3.1.6.6), encoded by WP_084314670.1.
Subsystem: Alternate Carbon and Nitrogen source, Amines and Polyamines Metabolism

- Choline + FAD → Betaine aldehyde + FADH2 in the cytosol. Choline dehydrogenase  FAD dependent (EC 1.1.99.1), encoded by WP_084313289.1.
Subsystem: Other function

- ATP [cytosol] + H2O [cytosol] + Choline sulfate [periplasm] → ADP [cytosol] + H+ [cytosol] + Phosphate [cytosol] + Choline sulfate [cytosol]. Choline sulfate ABC transporter, encoded by WP_084314671.1 and WP_084314672.1.
Subsystem: Transport, ABC system

- 4 H+ [cytosol] + 0.5 O2 [cytosol] + Menaquinol 7 [cytosol] → H2O [cytosol] + 4 H+ [extracellular space] + Menaquinone 7 [cytosol]. Menauinol oxidase  72 protons, no gene assigned.
- H+ + NADH + Menaquinone 7 → NAD+ + Menaquinol 7 in the cytosol. NADH dehydrogenase  Menaquinone 7  no proton, encoded by WP_084312273.1 or WP_084312355.1.
Subsystem: Membrane bioenergetics

- CTP + H+ + H2O → Ammonium + UTP in the cytosol. DCTP deaminase (EC 3.5.4.13), encoded by WP_084313748.1.
- H2O + UTP → H+ + Phosphate + UDP in the cytosol. Nucleoside-triphosphatase (UTP) (EC 3.6.1.5), encoded by WP_084311257.1.
Subsystem: Pyrimidine metabolism

- ATP + Deoxyguanosine → ADP + DGMP + H+ in the cytosol. Deoxyguanosine kinase (EC 2.7.1.113, 2.7.1.145, 2.7.1.74), no gene assigned.
Subsystem: Purine metabolism

- CoA + 2 H2O + 1,2-Dihydroxy-1,2-dihydrophenylacetyl-CoA → (3S)-3-Hydroxyadipyl-CoA + Acetyl-CoA + H+ + H2 in the cytosol. 1,2-Dihydroxy-1,2-dihydrophenylacetyl-CoA Hydratase/Isomerase/Ketothiolase complex, encoded by (WP_084309706.1 and WP_084309715.1 and WP_084309718.1) or (WP_084310924.1 and WP_084311579.1 and WP_084314385.1).
Subsystem: Phenylacetyl-CoA pathway

- 5,6-dihydrouracil + H2O → H+ + N-Carbamoyl-beta-alanine in the cytosol. Dihydropyrimidinase (5,6-dihydrouracil) (EC 3.5.2.2), no gene assigned.
- 2 H+ + H2O + N-Carbamoyl-beta-alanine → Beta-Alanine + CO2 + Ammonium in the cytosol. B-ureidopropionase (EC 3.5.1.6), encoded by WP_084309542.1.
Subsystem: Pyrimidine catabolism

- GTP + 3 H2O → Formate + 2 H+ + Diphosphate + 2 5 Diamino 6 hydroxy 4 5 phosphoribosylamino pyrimidine in the cytosol. GTP cyclohydrolase II, encoded by WP_084311925.1 or WP_084314253.1 or WP_084314263.1.
- H+ + H2O + 2 5 Diamino 6 hydroxy 4 5 phosphoribosylamino pyrimidine → 5-Amino-6-(5'-phosphoribosylamino)uracil + Ammonium in the cytosol. Diaminohydroxyphosphoribosylaminopyrimidine deaminase, encoded by WP_084314265.1.
Subsystem: Riboflavin metabolism

- H+ + NADH + 6,7-Dihydrobiopterin → NAD+ + Tetrahydrobiopterin in the cytosol. 6,7-dihydropteridine reductase (EC 1.5.1.34), no gene assigned.
Subsystem: Tetrahydrobiopterin

- 3 H+ + Malonyl-CoA + 2 NADPH + Octadecanoate (n-C18:0) → CO2 + CoA + H2O + 2 NADP+ + Arachidic acid in the cytosol. FAS200, no gene assigned.
Subsystem: Fatty Acid Metabolism

- Formate + NAD+ → CO2 + NADH in the cytosol. Formate dehydrogenase (EC 1.2.1.2), encoded by (WP_084312554.1 and WP_084312993.1) or (WP_084314177.1 and WP_084314178.1 and WP_084314179.1) or (WP_084311846.1 and WP_084311847.1 and WP_084311848.1 and WP_084311849.1).
Subsystem: Methane metabolism

- CO2 + H+ + Ferredoxin (reduced form 4:2) → Formate + Ferredoxin (oxidized form 4:2) in the cytosol. Formate Dehydrogenase(Ferredoxin dependent), encoded by WP_084310869.1.
Subsystem: Wood Ljungadhl Pathway

- H+ + NADP+ + 2 Reduced ferredoxin ⇌ NADPH + 2 Oxidized ferredoxin in the cytosol. Ferredoxin---NADP+ reductase (EC 1.18.1.2), no gene assigned.
- H+ + NADPH + 0.5 O2 → H2O + NADP+ in the cytosol. Mehler reaction (EC 1.6.3.2), encoded by WP_084314311.1.
Subsystem: Photosynthesis

- 2 Reduced glutathione + Hydrogen peroxide → Oxidized glutathione + 2 H2O in the cytosol. Glutathione peridoxase (EC 1.11.1.9), encoded by WP_084309659.1 or WP_084315497.1 or WP_090416124.1.
- ATP + 2 H2O + 5-Oxoproline → ADP + L-Glutamate + H+ + Phosphate in the cytosol. 5-Oxoproline amidohydrolase (ATP-hydrolysing) (ir) (EC 3.5.2.9), encoded by WP_084313231.1 or WP_084313232.1.
Subsystem: Glutathione metabolism

- CO2 + H2O ⇌ H+ + Bicarbonate in the cytosol. HCO3 equilibration reaction (EC 4.2.1.1), encoded by WP_084314630.1 (can also be spontaneous).
Subsystem: Butanoate metabolism

- Hydroxymethylglutaryl CoA → Acetoacetate + Acetyl-CoA in the cytosol. Hydroxymethylglutaryl-CoA lyase (EC 4.1.3.4), encoded by WP_084310343.1 or WP_084314286.1.
Subsystem: Terpenoid backbone biosynthesis

- 3 H+ + NADH + Ferredoxin (reduced form 4:2) → 2 H2 + NAD+ + Ferredoxin (oxidized form 4:2) in the cytosol. Ferredoxin NADH linked hydrogenase, no gene assigned.
Subsystem: Energy Metabolism

- Potassium [cytosol] + H+ [extracellular space] → H+ [cytosol] + Potassium [extracellular space]. Potassium transport out via proton antiport, encoded by WP_084313723.1 or WP_084313724.1 or WP_084313726.1 or WP_084313728.1.
Subsystem: Channel-type facilitator

- 2-C-methyl-D-erythritol 2,4-cyclodiphosphate + H+ → 1-hydroxy-2-methyl-2-(E)-butenyl 4-diphosphate + H2O in the cytosol. 2C-methyl-D-erythritol 2,4 cyclodiphosphate dehydratase, encoded by WP_084315075.1.
Subsystem: Polyprenyl Metabolism

- D-Glucose 6-phosphate → 1D-myo-Inositol 1-phosphate in the cytosol. Myo Inositol 1 phosphate synthase (EC 5.5.1.4), encoded by WP_084312247.1.
Subsystem: Inositol phosphate metabolism

- CoA + Malonate semialdehyde + NAD+ → Acetyl-CoA + CO2 + NADH in the cytosol. Methylmalonate-semialdehyde dehydrogenase (malonic semialdehyde) (EC 1.2.1.27), encoded by WP_084309761.1.
Subsystem: Inositol Metabolism

- H+ + Nicotinate + 5-Phospho-alpha-D-ribose 1-diphosphate → Nicotinate D-ribonucleotide + Diphosphate in the cytosol. NAPRTase (EC 2.4.2.11), encoded by WP_084314333.1.
Subsystem: Nicotinate and nicotinamide metabolism

- H+ + Ammonia ⇌ Ammonium in the cytosol. Ammomnium proton dissociation, spontaneous (no gene).
Subsystem: Other

- ATP + H2O → ADP + H+ + Phosphate in the cytosol. Nucleoside-triphosphatase (ATP) (EC 3.6.4.9), encoded by WP_084312614.1 or WP_084312631.1 or WP_084313994.1.
- ATP + H2O → ADP + H+ + Phosphate in the cytosol. ATP maintenance requirement (EC 3.6.1.15, 3.6.1.3, 3.6.1.5), spontaneous (no gene).
Subsystem: Biomass and maintenance functions

- Nitrate + Reduced thioredoxin → H2O + Nitrite + Oxidized thioredoxin in the cytosol. NTRARz, encoded by WP_084310857.1.
Subsystem: Nitrite metabolism

- ATP [cytosol] + H2O [cytosol] + Ornithine [extracellular space] → ADP [cytosol] + H+ [cytosol] + Ornithine [cytosol] + Phosphate [cytosol]. Ornithine transport via ABC system (EC 3.6.3.21), encoded by WP_084309699.1 and WP_084309700.1 and WP_084309701.1 and WP_084309702.1.
Subsystem: ORN transport

- Phenylacetic acid [extracellular space] ⇌ Phenylacetic acid [periplasm]. Phenylacetic acid transport via outer membrane porin, encoded by WP_084309707.1.
Subsystem: Aromatic Acid Breakdown

- H+ + Pyruvate + Lipoamide → CO2 + S-Acetyldihydrolipoamide in the cytosol. Pyruvate dehydrogenase (lipoamide) (EC 1.2.4.1), encoded by WP_084311191.1 or WP_090416139.1.
- CoA + S-Acetyldihydrolipoamide ⇌ Acetyl-CoA + Dihydrolipoamide in the cytosol. Pyruvate dehydrogenase (dihydrolipoamide) reversible (EC 2.3.1.12), encoded by WP_084309800.1 or WP_084311825.1 or WP_084312530.1.
Subsystem: Gluconeogenesis

- H2 + O2 + Phenylacetyl-CoA → 1,2-Dihydroxy-1,2-dihydrophenylacetyl-CoA in the cytosol. Phenylacetyl-CoA oxygenase/reductase, encoded by WP_009622486.1 and WP_084309709.1 and WP_084309710.1 and WP_084309711.1 and WP_084309712.1.
Subsystem: Phenylalanine metabolism

- O2 + L-Phenylalanine + Tetrahydrobiopterin → H2O + L-Tyrosine + 6,7-Dihydrobiopterin in the cytosol. L-Phenylalanine,tetrahydrobiopterin:oxygen oxidoreductase (4-hydroxylating) Phenylalanine, tyrosine and tryptophan biosynthesis EC:1.14.16.1, encoded by WP_084310135.1.
Subsystem: Homogentisate Pathway

- ATP + Diphosphate → ADP + Inorganic triphosphate in the cytosol. Polyphosphate kinase, encoded by WP_084313847.1 or WP_084315245.1.
- ATP + Phosphate → ADP + Diphosphate in the cytosol. Polyphosphate kinase, encoded by WP_084315245.1.
Subsystem: Respiration

- O2 + Pyridoxine → Hydrogen peroxide + Pyridoxal in the cytosol. Pyridoxine oxidase (EC 1.4.3.5), encoded by WP_084313997.1.
Subsystem: Vitamin B6 metabolism

- ATP + H+ + Sulfate → Adenosine 5'-phosphosulfate + Diphosphate in the cytosol. Sulfate adenylyltransferase (EC 2.7.7.4), encoded by WP_084315041.1 and WP_084315042.1.
Subsystem: Nucleotides

- NAD+ + D-Sorbitol → D-Fructose + H+ + NADH in the cytosol. D sorbitol dehydrogenase  D fructose producing (EC 1.1.1.15), encoded by WP_084313918.1.
Subsystem: Fructose and mannose metabolism

- Phosphoenolpyruvate [cytosol] + D-Sorbitol [extracellular space] → Pyruvate [cytosol] + D-Sorbitol 6-phosphate [cytosol]. D-sorbitol transport via PEP:Pyr PTS, no gene assigned.
Subsystem: PEP-dependent transporter

- H+ [extracellular space] + D-Sorbitol [extracellular space] → H+ [cytosol] + D-Sorbitol [cytosol]. D sorbitol transport in via proton symport, no gene assigned.
Subsystem: Secondary transporters

- H+ + NADPH + Succinyl-CoA ⇌ CoA + NADP+ + Succinic semialdehyde in the cytosol. Succinyl-coA reductase (NADPH) (EC 1.2.1.76), encoded by WP_084310907.1.
Subsystem: Oxidoreduction of electron transfer metabolites

- ATP [cytosol] + H2O [cytosol] + Succinate [extracellular space] → ADP [cytosol] + H+ [cytosol] + Phosphate [cytosol] + Succinate [cytosol]. Succinate transport via ABC system, encoded by WP_084311728.1.
Subsystem: SUCC transport

- 4 H+ + 3 NADPH + Sulfite → 3 H2O + Hydrogen sulfide + 3 NADP+ in the cytosol. Sulfite reductase  NADPH2 (EC 1.8.1.2), encoded by WP_084312489.1.
Subsystem: Phosphate and sulfur

- DTDP-L-rhamnose + NADP+ ⇌ DTDP-4-dehydro-6-deoxy-L-mannose + H+ + NADPH in the cytosol. DTDP-4-dehydrorhamnose reductase (EC 1.1.1.133), encoded by WP_084314041.1.
Subsystem: Lipopolysaccharide biosynthesis

- Hydrogen peroxide + Reduced thioredoxin → 2 H2O + Oxidized thioredoxin in the cytosol. Hydrogen peroxide reductase (thioredoxin) (EC 1.11.1.16), encoded by (WP_084309889.1 and WP_084313849.1) or (WP_084309889.1 and WP_084314269.1).
Subsystem: Cofactor and Prosthetic Group Metabolism

- 2-Oxoglutarate + L-Tryptophan ⇌ L-Glutamate + Indolepyruvate in the cytosol. Tryptophan transaminase (EC 2.6.1.27), encoded by WP_084312570.1.
Subsystem: Tryptophan metabolism